Gluconeogenesis in Bordetella pertussis 18323

Class: Carbohydrate biosynthesis. Proteins placed by automatic annotation (unreviewed entries).

Member: fructose-bisphosphatase (EC 3.1.3.11). Genes: fbp (BN118_2356, A0A0T7CQI2)
  beta-D-fructose 1,6-bisphosphate + H2O = beta-D-fructose 6-phosphate + phosphate [RHEA:11064]
Member: pyruvate, water dikinase (EC 2.7.9.2). Genes: ppsA (BN118_1093, A0A0T7CM09)
  pyruvate + ATP + H2O = phosphoenolpyruvate + AMP + phosphate + 2 H(+) [RHEA:11364]
Member: glucose-6-phosphate isomerase (EC 5.3.1.9). Genes: pgi (BN118_2807, A0A0T7CRQ0)
  alpha-D-glucose 6-phosphate = beta-D-fructose 6-phosphate [RHEA:11816]
Member: triose-phosphate isomerase (EC 5.3.1.1). Genes: tpiA (BN118_0705, A0A0T7CKU2)
  D-glyceraldehyde 3-phosphate = dihydroxyacetone phosphate [RHEA:18585]
